Glutathione metabolism - Anaerocellum diazotrophicum
KEGG pathway cdia00480
Organism: Anaerocellum diazotrophicum (Prokaryotes > Bacteria > other Bacillota > Caldicellulosiruptor)
The steps and any description are KEGG's general ones. This genome's genes are matched to them by orthology.
Only part of this genome's gene assignments is listed here.
Class: Metabolism > Metabolism of other amino acids

Reactions
* 5-Oxoproline => L-Glutamate. ATP + 5-Oxoproline + 2 H2O <=> ADP + Orthophosphate + L-Glutamate (R00251, EC 3.5.2.9). Catalysed by 5-oxoprolinase (ATP-hydrolysing) subunit A: CaldiYA01_06280.
* Putrescine => Spermidine. S-Adenosylmethioninamine + Putrescine <=> 5'-Methylthioadenosine + Spermidine (R01920, EC 2.5.1.16). Catalysed by spermidine synthase: speE (CaldiYA01_11930).
* Cadaverine => Aminopropylcadaverine. S-Adenosylmethioninamine + Cadaverine <=> 5'-Methylthioadenosine + Aminopropylcadaverine (R08359, EC 2.5.1.16). Catalysed by spermidine synthase: speE.
